A KEGG organism pathway
Organism: Stenella coeruleoalba (striped dolphin)
Genes are placed on KEGG's reference pathway by orthology. The organism may not use every step.
Only part of this genome's gene assignments is listed here.

Reactions:
D-Glucose => D-Glucose 6-phosphate. ATP + D-Glucose <=> ADP + D-Glucose 6-phosphate (R00299, EC 2.7.1.1). Catalysed by hexokinase: HK1 (307175356), HKDC1 (307175357), HK3 (307183602), HK2 (307195949).

Name of this pathway: Neomycin, kanamycin and gentamicin biosynthesis - Stenella coeruleoalba (striped dolphin)
KEGG pathway scoo00524
Class: Metabolism > Biosynthesis of other secondary metabolites
